Organism: Cardiobacterium hominis NCTC10426, genome GCF_900637305.1 (Gammaproteobacteria); 7 of 8 orthologous groups of one pathway present.

- Zwf, Glucose-6-phosphate dehydrogenase (COG0364; EC 1.1.1.49): EL199_RS11360 (WP_004143253.1, 487 aa)
- Pgl, 6-phosphogluconolactonase (COG0363; EC 3.1.1.31): EL199_RS11365 (WP_004143251.1, 229 aa)
- Gnd, 6-phosphogluconate dehydrogenase (COG0362; EC 1.1.1.44): EL199_RS11370 (WP_004143249.1, 483 aa)
- Rpe, Ribulose-5-phosphate 3-epimerase (COG0036; EC 5.1.3.1): EL199_RS12115 (WP_004142967.1, 226 aa)
- RpiA, Ribose 5-phosphate isomerase A (COG0120; EC 5.3.1.6): EL199_RS04130 (WP_040354377.1, 218 aa)
- TktA, Transketolase (COG0021; EC 2.2.1.1): EL199_RS11590 (WP_004143169.1, 662 aa)
- TalB, Transaldolase (COG0176; EC 2.2.1.2): EL199_RS06930 (WP_004140007.1, 315 aa), EL199_RS07225 (WP_126316042.1, 1305 aa), EL199_RS07755 (WP_004142583.1, 216 aa)
Not found in this genome: RpiB (COG0698)

Pathway or system: Pentose phosphate pathway.
